Thiamine metabolism - Echinicola strongylocentroti
KEGG pathway est00730
Organism: Echinicola strongylocentroti (Prokaryotes > Bacteria > Bacteroidota > Echinicola)
Derived from the reference map by orthology, which does not show that the pathway is active here.
Class: Metabolism > Metabolism of cofactors and vitamins

## Thiamine salvage pathway, HMP/HET => TMP (module M00899, complete in this genome)
1. 5-(2-Hydroxyethyl)-4-methylthiazole => 4-Methyl-5-(2-phosphooxyethyl)thiazole. ATP + 5-(2-Hydroxyethyl)-4-methylthiazole <=> ADP + 4-Methyl-5-(2-phosphooxyethyl)thiazole (R04448, EC 2.7.1.50). Catalysed by hydroxyethylthiazole kinase: DN752_07635.
2. New starting compound: 4-Amino-5-hydroxymethyl-2-methylpyrimidine => 4-Amino-2-methyl-5-(phosphooxymethyl)pyrimidine. ATP + 4-Amino-5-hydroxymethyl-2-methylpyrimidine <=> ADP + 4-Amino-2-methyl-5-(phosphooxymethyl)pyrimidine (R03471, EC 2.7.1.49). Catalysed by hydroxymethylpyrimidine/phosphomethylpyrimidine kinase: thiD (DN752_07625).
3. 4-Amino-2-methyl-5-(phosphooxymethyl)pyrimidine => 4-Amino-5-hydroxymethyl-2-methylpyrimidine diphosphate. ATP + 4-Amino-2-methyl-5-(phosphooxymethyl)pyrimidine <=> ADP + 4-Amino-5-hydroxymethyl-2-methylpyrimidine diphosphate (R04509, EC 2.7.4.7). Catalysed by hydroxymethylpyrimidine/phosphomethylpyrimidine kinase: thiD.
4. 4-Amino-5-hydroxymethyl-2-methylpyrimidine diphosphate + 4-Methyl-5-(2-phosphooxyethyl)thiazole => Thiamin monophosphate. 4-Amino-5-hydroxymethyl-2-methylpyrimidine diphosphate + 4-Methyl-5-(2-phosphooxyethyl)thiazole <=> Diphosphate + Thiamin monophosphate (R03223, EC 2.5.1.3). Catalysed by thiamine-phosphate pyrophosphorylase: DN752_00170, DN752_00175, thiE (DN752_07630).

## Thiamine biosynthesis, prokaryotes, AIR (+ DXP/tyrosine) => TMP/TPP (module M00127, partly present)
1. Sulfur-carrier protein => Adenylyl-[sulfur-carrier protein]. Reaction R07459. No gene is listed for this step.
2. Adenylyl-[sulfur-carrier protein] => Thiocarboxy-[sulfur-carrier protein]. Reaction R07461. No gene is listed for this step.
3. New starting compound: L-Tyrosine => Iminoglycine. L-Tyrosine + S-Adenosyl-L-methionine + Reduced acceptor <=> Iminoglycine + 4-Cresol + 5'-Deoxyadenosine + L-Methionine + Acceptor (R10246, EC 4.1.99.19). Catalysed by 2-iminoacetate synthase: thiH (DN752_00185).
4. 1-Deoxy-D-xylulose 5-phosphate + Iminoglycine + Thiocarboxy-[sulfur-carrier protein] => 2-[(2R,5Z)-2-Carboxy-4-methylthiazol-5(2H)-ylidene]ethyl phosphate. 1-Deoxy-D-xylulose 5-phosphate + Iminoglycine + Thiocarboxy-[sulfur-carrier protein] <=> 2-[(2R,5Z)-2-Carboxy-4-methylthiazol-5(2H)-ylidene]ethyl phosphate + Sulfur-carrier protein + 2 H2O (R10247, EC 2.8.1.10). Catalysed by thiazole synthase: DN752_00180.
5. 2-[(2R,5Z)-2-Carboxy-4-methylthiazol-5(2H)-ylidene]ethyl phosphate => 2-(2-Carboxy-4-methylthiazol-5-yl)ethyl phosphate. Reaction R09977. No gene is listed for this step.
6. New starting compound: Aminoimidazole ribotide => 4-Amino-2-methyl-5-(phosphooxymethyl)pyrimidine. Aminoimidazole ribotide + S-Adenosyl-L-methionine <=> 4-Amino-2-methyl-5-(phosphooxymethyl)pyrimidine + 5'-Deoxyadenosine + L-Methionine + Formate + CO (R03472, EC 4.1.99.17). Catalysed by phosphomethylpyrimidine synthase: DN752_00165.
7. 4-Amino-2-methyl-5-(phosphooxymethyl)pyrimidine => 4-Amino-5-hydroxymethyl-2-methylpyrimidine diphosphate. Reaction R04509 (thiD), as in step 3 of module M00899.
8. 4-Amino-5-hydroxymethyl-2-methylpyrimidine diphosphate + 2-(2-Carboxy-4-methylthiazol-5-yl)ethyl phosphate => Thiamin monophosphate. 4-Amino-5-hydroxymethyl-2-methylpyrimidine diphosphate + 2-(2-Carboxy-4-methylthiazol-5-yl)ethyl phosphate <=> Thiamin monophosphate + Diphosphate + CO2 (R10712, EC 2.5.1.3). Catalysed by thiamine-phosphate pyrophosphorylase: DN752_00170, DN752_00175, thiE.
9. Thiamin monophosphate => Thiamin diphosphate. ATP + Thiamin monophosphate <=> ADP + Thiamin diphosphate (R00617, EC 2.7.4.16). Catalysed by thiamine-monophosphate kinase: thiL (DN752_06995).

## Further reactions
- Glycine => Iminoglycine. Glycine + Oxygen <=> Iminoglycine + Hydrogen peroxide (R07463, EC 1.4.3.19). Catalysed by glycine oxidase: DN752_20480.
- Thiamin monophosphate => Thiamine. Thiamin monophosphate + H2O <=> Thiamine + Orthophosphate (R02135, EC 3.1.3.1, 3.1.3.100). Catalysed by alkaline phosphatase: DN752_19230; ribosome biogenesis GTPase / thiamine phosphate phosphatase: rsgA (DN752_15165).
- Thiamin diphosphate => Thiamin monophosphate. Thiamin diphosphate + H2O <=> Thiamin monophosphate + Orthophosphate (R00615, EC 3.6.1.-). Catalysed by ribosome biogenesis GTPase / thiamine phosphate phosphatase: rsgA.
- Thiamin diphosphate => Thiamin triphosphate. Thiamin diphosphate + ADP <=> Thiamin triphosphate + AMP (R11319, EC 2.7.4.3). Catalysed by adenylate kinase: DN752_09320.
- Thiamine => 4-Amino-5-hydroxymethyl-2-methylpyrimidine + 5-(2-Hydroxyethyl)-4-methylthiazole. Thiamine + H2O <=> 4-Amino-5-hydroxymethyl-2-methylpyrimidine + 5-(2-Hydroxyethyl)-4-methylthiazole + H+ (R02133, EC 3.5.99.2). Catalysed by thiaminase (transcriptional activator TenA): tenA (DN752_07620).
- 4-Amino-5-aminomethyl-2-methylpyrimidine => 4-Amino-5-hydroxymethyl-2-methylpyrimidine. 4-Amino-5-aminomethyl-2-methylpyrimidine + H2O <=> 4-Amino-5-hydroxymethyl-2-methylpyrimidine + Ammonia (R09993, EC 3.5.99.2). Catalysed by thiaminase (transcriptional activator TenA): tenA.
- D-Glyceraldehyde 3-phosphate + Pyruvate => 1-Deoxy-D-xylulose 5-phosphate. Pyruvate + D-Glyceraldehyde 3-phosphate <=> 1-Deoxy-D-xylulose 5-phosphate + CO2 (R05636, EC 2.2.1.7). Catalysed by 1-deoxy-D-xylulose-5-phosphate synthase: DN752_11100.
- [Enzyme]-cysteine + L-Cysteine => [Enzyme]-S-sulfanylcysteine. [Enzyme]-cysteine + L-Cysteine <=> [Enzyme]-S-sulfanylcysteine + L-Alanine (R07460, EC 2.8.1.7). Catalysed by cysteine desulfurase: DN752_05840, DN752_12950.

## Compounds on the reference map, across all species
NAD+; Pyridoxal phosphate; Pyruvate; Glycine; Thiamin diphosphate; L-Tyrosine; L-Cysteine; D-Glyceraldehyde 3-phosphate; Thiamine; Thiamin monophosphate; 4-Amino-5-hydroxymethyl-2-methylpyrimidine; Thiamine acetic acid; Thiamin triphosphate; Aminoimidazole ribotide; 5-(2-Hydroxyethyl)-4-methylthiazole; 4-Methyl-5-(2-phosphooxyethyl)thiazole; 4-Amino-2-methyl-5-(phosphooxymethyl)pyrimidine; 4-Amino-5-hydroxymethyl-2-methylpyrimidine diphosphate; Thiamine aldehyde; 1-Deoxy-D-xylulose 5-phosphate; Iminoglycine; Sulfur-carrier protein; [Enzyme]-cysteine; [Enzyme]-S-sulfanylcysteine; Adenylyl-[sulfur-carrier protein]; Thiocarboxy-[sulfur-carrier protein]; N-Formyl-4-amino-5-aminomethyl-2-methylpyrimidine; 2-[(2R,5Z)-2-Carboxy-4-methylthiazol-5(2H)-ylidene]ethyl phosphate; 2-(2-Carboxy-4-methylthiazol-5-yl)ethyl phosphate; 4-Amino-5-aminomethyl-2-methylpyrimidine; ADP-5-ethyl-4-methylthiazole-2-carboxylate

## Modules complete in this genome
- Thiamine salvage pathway, HMP/HET => TMP (M00899)

## Related pathways
- Glycolysis / Gluconeogenesis; Purine metabolism; Glycine, serine and threonine metabolism; Cysteine and methionine metabolism; Phenylalanine, tyrosine and tryptophan biosynthesis; Vitamin B6 metabolism
